Organism: Paeniglutamicibacter Y32M11, genome GCF_019285735.1 (Actinomycetota); 32 of 33 orthologous groups of one pathway present.

- RplA, Ribosomal protein L1 (COG0081): KUF55_RS12410 (WP_132358708.1, 235 aa)
- RplB, Ribosomal protein L2 (COG0090): KUF55_RS12325 (WP_132358674.1, 279 aa)
- RplC, Ribosomal protein L3 (COG0087): KUF55_RS12340 (WP_132358678.1, 216 aa)
- RplD, Ribosomal protein L4 (COG0088): KUF55_RS12335 (WP_132358676.1, 200 aa)
- RplE, Ribosomal protein L5 (COG0094): KUF55_RS12275 (WP_132358660.1, 189 aa)
- RplF, Ribosomal protein L6P/L9E (COG0097): KUF55_RS12265 (WP_132358658.1, 178 aa)
- RplI, Ribosomal protein L9 (COG0359): KUF55_RS18185 (WP_132360649.1, 151 aa)
- RplJ, Ribosomal protein L10 (COG0244): KUF55_RS12405 (WP_132358706.1, 184 aa)
- RplK, Ribosomal protein L11 (COG0080): KUF55_RS12415 (WP_132358710.1, 143 aa)
- RplL, Ribosomal protein L7/L12 (COG0222): KUF55_RS12400 (WP_132358704.1, 123 aa)
- RplM, Ribosomal protein L13 (COG0102): KUF55_RS12185 (WP_132358632.1, 147 aa)
- RplN, Ribosomal protein L14 (COG0093): KUF55_RS12285 (WP_071212943.1, 122 aa)
- RplO, Ribosomal protein L15 (COG0200): KUF55_RS12245 (WP_132358650.1, 151 aa)
- RplP, Ribosomal protein L16/L10AE (COG0197): KUF55_RS12305 (WP_132358670.1, 138 aa)
- RplQ, Ribosomal protein L17 (COG0203): KUF55_RS12200 (WP_132358637.1, 170 aa)
- RplR, Ribosomal protein L18 (COG0256): KUF55_RS12260 (WP_132358656.1, 123 aa)
- RplS, Ribosomal protein L19 (COG0335): KUF55_RS10085 (WP_132357891.1, 119 aa)
- RplT, Ribosomal protein L20 (COG0292): KUF55_RS05705 (WP_132361372.1, 226 aa)
- RplU, Ribosomal protein L21 (COG0261): KUF55_RS07920 (WP_132363513.1, 102 aa)
- RplV, Ribosomal protein L22 (COG0091): KUF55_RS12315 (WP_071212937.1, 121 aa)
- RplW, Ribosomal protein L23 (COG0089): KUF55_RS12330 (WP_007271029.1, 100 aa)
- RplX, Ribosomal protein L24 (COG0198): KUF55_RS12280 (WP_132358662.1, 114 aa)
- RplY, Ribosomal protein L25 (general stress protein Ctc) (COG1825): KUF55_RS04090 (WP_132361900.1, 191 aa)
- RpmA, Ribosomal protein L27 (COG0211): KUF55_RS07925 (WP_132363514.1, 84 aa)
- RpmB, Ribosomal protein L28 (COG0227): KUF55_RS13835 (WP_132359223.1, 78 aa)
- RpmC, Ribosomal protein L29 (COG0255): KUF55_RS12300 (WP_132358668.1, 89 aa)
- RpmD, Ribosomal protein L30/L7E (COG1841): KUF55_RS12250 (WP_132358652.1, 68 aa)
- RpmE, Ribosomal protein L31 (COG0254): KUF55_RS09695 (WP_132357758.1, 85 aa)
- RpmF, Ribosomal protein L32 (COG0333): KUF55_RS10355 (WP_132357988.1, 67 aa)
- RpmG, Ribosomal protein L33 (COG0267): KUF55_RS13830 (WP_068733060.1, 55 aa)
- RpmI, Ribosomal protein L35 (COG0291): KUF55_RS05700 (WP_132361374.1, 64 aa)
- RpmJ, Ribosomal protein L36 (COG0257): KUF55_RS12220 (WP_071894985.1, 37 aa)
Not found in this genome: RpmH (COG0230)

Pathway or system: Ribosome 50S subunit.
